Regulon: Peinf101Scf01368g01005 targets (part 6 of 6)
Species: Petunia inflata
Database: PlantRegMap
Method: promoter scan with the factor's binding motif, no further support

Genes with the motif in their promoter, continued:
Peinf101Scf11093g00009, Peinf101Scf11271g00005, Peinf101Scf11271g00007, Peinf101Scf11273g00003, Peinf101Scf11273g00005, Peinf101Scf11273g00049, Peinf101Scf11387g00001, Peinf101Scf11453g00008, Peinf101Scf11578g00004, Peinf101Scf11671g00006, Peinf101Scf11821g00012, Peinf101Scf11846g00002, Peinf101Scf11987g00003, Peinf101Scf12341g00001, Peinf101Scf12437g00002, Peinf101Scf12521g00003, Peinf101Scf12583g00006, Peinf101Scf12610g00001, Peinf101Scf12627g00003, Peinf101Scf12909g00003, Peinf101Scf13018g00004, Peinf101Scf13018g00005, Peinf101Scf13249g00004, Peinf101Scf13266g00003, Peinf101Scf13308g00002,
Peinf101Scf13333g00006, Peinf101Scf13854g00006, Peinf101Scf13854g00007, Peinf101Scf13917g00004, Peinf101Scf14022g00001, Peinf101Scf14022g00005, Peinf101Scf14309g00005, Peinf101Scf14322g00001, Peinf101Scf14480g00004, Peinf101Scf14655g00001, Peinf101Scf14789g00003, Peinf101Scf14827g00005, Peinf101Scf14835g00003, Peinf101Scf15219g00003, Peinf101Scf15312g00001, Peinf101Scf15337g00003, Peinf101Scf16356g00004, Peinf101Scf16590g00001, Peinf101Scf16747g00001, Peinf101Scf17201g00002, Peinf101Scf17340g00007, Peinf101Scf17340g00011, Peinf101Scf17340g00012, Peinf101Scf17474g00003, Peinf101Scf17659g00001,
Peinf101Scf17965g00006, Peinf101Scf18001g00001, Peinf101Scf18048g00001, Peinf101Scf18245g00003, Peinf101Scf18306g00001, Peinf101Scf18493g00002, Peinf101Scf18978g00005, Peinf101Scf19371g00002, Peinf101Scf19371t00001, Peinf101Scf19382g00001, Peinf101Scf19651g00003, Peinf101Scf19669t00002, Peinf101Scf19669t00003, Peinf101Scf19669t00005, Peinf101Scf20162t00001, Peinf101Scf20273g00003, Peinf101Scf20603g00001, Peinf101Scf20661g00001, Peinf101Scf20713t00001, Peinf101Scf20745g00005
